Organism: Hymenobacter gummosus. Proteins placed by automatic annotation (unreviewed entries).

Sub-pathway: 1,4-dihydroxy-2-naphthoate from chorismate
Step 6 of 7: 1,4-dihydroxy-2-naphthoyl-CoA synthase (EC 4.1.3.36). Genes: menB (EJV47_18010, A0A431TZF0)
  2-succinylbenzoyl-CoA + H(+) = 1,4-dihydroxy-2-naphthoyl-CoA + H2O [RHEA:26562]

Pathway: 1,4-dihydroxy-2-naphthoate biosynthesis (quinol/quinone metabolism) in Hymenobacter gummosus.
